Lactobacillus silagincola strain IWT5 (Tjmoutinho/Lactobacillus): Cysteine and methionine metabolism
Organism: Secundilactobacillus silagincola
13 reactions and 14 genes.
The model file names no subsystems; reactions are grouped by the subsystem or pathway that their identifiers have in BiGG, VMH, KEGG or MetaCyc, so a group may be only a fragment of its pathway.

reaction | equation | compartment | EC | gene rule | PMID
acetyl-CoA:L-serine O-acetyltransferase | Acetyl-CoA + L-Serine => CoA + O-Acetyl-L-serine | cytosol | 2.3.1.30 | 1714681_._3_._peg_._91 | -
Methylthioadenosine methylthioribohydrolase | H2O + 5-Methylthioadenosine <=> Adenine + 5-Methylthio-D-ribose | cytosol | 3.2.2.16, 3.2.2.9 | 1714681_._3_._peg_._1597 and 1714681_._3_._peg_._1597 | -
S-Adenosyl-L-homocysteine homocysteinylribohydrolase | H2O + S-Adenosyl-homocysteine <=> Adenine + S-Ribosylhomocysteine | cytosol | 3.2.2.9 | 1714681_._3_._peg_._1597 and 1714681_._3_._peg_._1597 | -
L-Cysteine hydrogen-sulfide-lyase (deaminating; pyruvate-forming) | H2O + L-Cysteine => NH3 + Pyruvate + H+ + H2S | cytosol | 4.1.99.1, 4.4.1.1, 4.4.1.28 | 1714681_._3_._peg_._92 | -
O4-succinyl-L-homoserine:hydrogen sulfide S-(3-amino-3-carboxypropyl)transferase | H2S + O-Succinyl-L-homoserine => Succinate + Homocysteine | cytosol | 2.5.1.-, 2.5.1.48 | 1714681_._3_._peg_._586 | -
S-Adenosyl-L-methionine:L-homocysteine S-methyltransferase | S-Adenosyl-L-methionine + Homocysteine => S-Adenosyl-homocysteine + L-Methionine + H+ | cytosol | 2.1.1.10 | 1714681_._3_._peg_._1858 | -
5-Methyltetrahydropteroyltri-L-glutamate:L-homocysteine S-methyltransferase | Homocysteine + 5-Methyltetrahydropteroyltri-L-glutamate <=> L-Methionine + Tetrahydropteroyltri-L-glutamate | cytosol | 2.1.1.14 | 1714681_._3_._peg_._2187 or 1714681_._3_._peg_._255 | -
ATP:L-methionine S-adenosyltransferase | H2O + ATP + L-Methionine => Phosphate + PPi + S-Adenosyl-L-methionine + H+ | cytosol | 2.5.1.6 | 1714681_._3_._peg_._2206 | -
2-keto-4-methylthiobutyrate transamination | L-Glutamate + 4-methylthio 2-oxobutyrate <=> 2-Oxoglutarate + L-Methionine | cytosol | 2.6.1.5, 2.6.1.57 | 1714681_._3_._peg_._22 | -
O-acetyl-L-homoserine:hydrogen sulfide S-(3-amino-3-carboxypropyl)transferase | H2S + O-Acetyl-L-homoserine => Acetate + Homocysteine | cytosol | 2.5.1.49, 4.2.99.10 | 1714681_._3_._peg_._586 | -
Acetyl-CoA:L-homoserine O-acetyltransferase | Acetyl-CoA + L-Homoserine => CoA + O-Acetyl-L-homoserine | cytosol | 2.3.1.31 | 1714681_._3_._peg_._11 | -
O-acetyl-L-homoserine acetate-lyase (L-homocysteine forming) | H2S2O3 + O-Acetyl-L-homoserine + trdrd => Acetate + H+ + Sulfite + Homocysteine + trdox | cytosol | - | 1714681_._3_._peg_._586 | -
3-Mercaptolactate:NAD+ oxidoreductase | NAD + 3-Mercaptolactate <=> NADH + H+ + Mercaptopyruvate | cytosol | 1.1.1.27 | 1714681_._3_._peg_._1229 or 1714681_._3_._peg_._2026 or 1714681_._3_._peg_._546 or 1714681_._3_._peg_._66 | -